AGORA2 Blautia luti ERR1203942: genome-scale metabolic model of Blautia luti ERR1203942 (version 2.01)
AGORA2 reconstructs the metabolism of human-associated microbes: drafts from KBase/ModelSEED refined with the DEMETER pipeline (Heinken et al. 2023, PMID 36658342).

The model has 1095 reactions, 985 metabolites and 777 genes. Metabolites by compartment: cytosol 869, extracellular space 116.

Subsystems (reactions, genes):
- Glycerophospholipid metabolism: 164, 23
- Exchange/demand reaction: 127, 117
- Transport, extracellular: 125, 118
- Fatty acid synthesis: 88, 11
- Nucleotide interconversion: 40, 36
- Glycolysis/gluconeogenesis: 30, 31
- Cell wall biosynthesis: 30, 21
- Vitamin B12 metabolism: 25, 17
- Folate metabolism: 21, 14
- Valine, leucine, and isoleucine metabolism: 20, 16
- Pyruvate metabolism: 20, 25
- Starch and sucrose metabolism: 20, 22
- Peptide metabolism: 18, 5
- NAD metabolism: 17, 15
- Arginine and proline metabolism: 16, 25
- Pentose phosphate pathway: 16, 18
- Terpenoid backbone biosynthesis: 14, 9
- Ubiquinone and other terpenoid-quinone biosynthesis: 13, 1
- Glycine, serine, alanine, and threonine metabolism: 13, 15
- Pyrimidine catabolism: 13, 8
- Fructose and mannose metabolism: 13, 16
- Aminosugar metabolism: 12, 12
- Methionine and cysteine metabolism: 12, 13
- Pyrimidine synthesis: 12, 19
- Purine synthesis: 11, 10
- Histidine metabolism: 11, 11
- Vitamin B6 metabolism: 10, 5
- Purine catabolism: 10, 12
- Vitamin B2 metabolism: 10, 13
- Phenylalanine metabolism: 10, 15
- Citric acid cycle: 10, 9
- CoA synthesis: 9, 7
- Thiamine metabolism: 9, 12
- Pentose and glucuronate interconversions: 8, 9
- Urea cycle: 8, 8
- Tryptophan metabolism: 8, 7
- Alanine and aspartate metabolism: 7, 7
- Lysine metabolism: 6, 8
- Plant polysaccharide degradation: 6, 11
- Reactions with no subsystem: 6, 15
- Wood-Ljungdahl Pathway: 6, 0
- Heme synthesis: 5, 5
- Glyoxylate and dicarboxylate metabolism: 5, 9
- Galactose metabolism: 5, 7
- Glutamate metabolism: 5, 10
- Propanoate metabolism: 4, 8
- Beta-alanine metabolism: 4, 2
- Nucleotide salvage pathway: 4, 3
- Biotin metabolism: 4, 9
- Cholesterol metabolism: 4, 3
- Unassigned: 4, 4
- Sulfur metabolism: 3, 7
- Inositol phosphate metabolism: 3, 1
- Tyrosine metabolism: 3, 4
- Fatty acid oxidation: 2, 2
- Glutathione metabolism: 2, 5
- Nucleotide sugar metabolism: 2, 4
- Lipopolysaccharide biosynthesis: 2, 3
- tRNA Charging: 2, 2
- Benzoate degradation: 1, 1
- Methane metabolism: 1, 3
- Tetrahydrobiopterin metabolism: 1, 1
- Squalene and cholesterol synthesis: 1, 1
- Nitrogen metabolism: 1, 1
- Oxidative phosphorylation: 1, 1
- Selenoamino acid metabolism: 1, 1
- ROS detoxification: 1, 5